Ribosome biogenesis in eukaryotes - Methylogaea oryzae
KEGG pathway moz03008
Organism: Methylogaea oryzae (Prokaryotes > Bacteria > other Gammaproteobacteria > Methylogaea)
The steps and any description are KEGG's general ones. This genome's genes are matched to them by orthology.
Only part of this genome's gene assignments is listed here.
Class: Genetic Information Processing > Translation

Ribosomes are the cellular factories responsible for making proteins. In eukaryotes, ribosome biogenesis involves the production and correct assembly of four rRNAs and about 80 ribosomal proteins. It requires hundreds of factors not present in the mature particle. In the absence of these proteins, ribosome biogenesis is stalled and cell growth is terminated even under optimal growth conditions. The primary pre-rRNA transcript is assembled into the 90S pre-ribosome, which contains both 40S and 60S assembly factors. Within this complex, the pre-rRNA is cleaved. pre-60S ribosomes are subjected to several sequential processing steps in the nucleoplasm involving numerous assembly intermediates before it is exported to the cytoplasm and matured into the 60S ribosomal subunit. The pre-40S ribosome is matured to the small ribosomal subunit in the cytoplasm by cleavage.

Genes:
- rnc (MoryE10_06660): ribonuclease III [K03685; EC 3.1.26.3]
- orn (MoryE10_28720): oligoribonuclease [K13288; EC 3.1.-.-]
